Thiamine diphosphate biosynthesis in Sphingomonas prati

Class: Cofactor biosynthesis. Proteins placed by automatic annotation (unreviewed entries).

Sub-pathway: thiamine phosphate from 4-amino-2-methyl-5-diphosphomethylpyrimidine and 4-methyl-5-(2-phosphoethyl)-thiazole
Step 1 of 1: thiamine phosphate synthase (EC 2.5.1.3). Genes: thiE (FHS99_002529, A0A7W9BU14)
  2-(2-carboxy-4-methylthiazol-5-yl)ethyl phosphate + 4-amino-2-methyl-5-(diphosphooxymethyl)pyrimidine + 2 H(+) = thiamine phosphate + CO2 + diphosphate [RHEA:47848]
  4-methyl-5-(2-phosphooxyethyl)-thiazole + 4-amino-2-methyl-5-(diphosphooxymethyl)pyrimidine + H(+) = thiamine phosphate + diphosphate [RHEA:22328]
  2-[(2R,5Z)-2-carboxy-4-methylthiazol-5(2H)-ylidene]ethyl phosphate + 4-amino-2-methyl-5-(diphosphooxymethyl)pyrimidine + 2 H(+) = thiamine phosphate + CO2 + diphosphate [RHEA:47844]

Sub-pathway: thiamine diphosphate from thiamine phosphate
Step 1 of 1: thiamine-phosphate kinase (EC 2.7.4.16). Genes: thiL (FHS99_001673, A0A7W9BSB2)
  thiamine phosphate + ATP = thiamine diphosphate + ADP [RHEA:15913]

Not placed at a step:
Member: phosphomethylpyrimidine synthase (EC 4.1.99.17). Genes: thiC (FHS99_001737, A0A7W9F2X0)
  5-amino-1-(5-phospho-beta-D-ribosyl)imidazole + S-adenosyl-L-methionine = 4-amino-2-methyl-5-(phosphooxymethyl)pyrimidine + CO + 5'-deoxyadenosine + formate + L-methionine + 3 H(+) [RHEA:24840]
Member: thiazole synthase (EC 2.8.1.10). Genes: thiG (FHS99_000218, A0A7W9BPI3)
  [ThiS sulfur-carrier protein]-C-terminal-Gly-aminoethanethioate + 2-iminoacetate + 1-deoxy-D-xylulose 5-phosphate = [ThiS sulfur-carrier protein]-C-terminal Gly-Gly + 2-[(2R,5Z)-2-carboxy-4-methylthiazol-5(2H)-ylidene]ethyl phosphate + 2 H2O + H(+) [RHEA:26297]
Other members. Genes: FHS99_002052 (A0A7W9BT05)
